Pyridoxal 5'-phosphate biosynthesis in Anoxybacteroides amylolyticum

Class: Cofactor biosynthesis. Proteins placed by automatic annotation (unreviewed entries).

Member: pyridoxal 5'-phosphate synthase (glutamine hydrolyzing) (EC 4.3.3.6). Genes: pdxS (GFC30_188, A0A167TJY3)
  aldehydo-D-ribose 5-phosphate + D-glyceraldehyde 3-phosphate + L-glutamine = pyridoxal 5'-phosphate + L-glutamate + phosphate + 3 H2O + H(+) [RHEA:31507]
Member: pyridoxal 5'-phosphate synthase (glutamine hydrolyzing) (EC 4.3.3.6); glutaminase (EC 3.5.1.2). Genes: pdxT (GFC30_187, A0A160F5N1)
  aldehydo-D-ribose 5-phosphate + D-glyceraldehyde 3-phosphate + L-glutamine = pyridoxal 5'-phosphate + L-glutamate + phosphate + 3 H2O + H(+) [RHEA:31507]
  L-glutamine + H2O = L-glutamate + NH4(+) [RHEA:15889]
